Pathway: Pyruvate metabolism - Bizionia sp. M204
KEGG pathway bia00620
Organism: Bizionia sp. M204 (Prokaryotes > Bacteria > Bacteroidota > Bizionia)
Genes are placed on KEGG's reference pathway by orthology. The organism may not use every step.
Class: Metabolism > Carbohydrate metabolism

## Pyruvate oxidation, pyruvate => acetyl-CoA (module M00307, complete in this genome)
(1) Pyruvate + Thiamin diphosphate => 2-(alpha-Hydroxyethyl)thiamine diphosphate. Pyruvate + Thiamin diphosphate <=> 2-(alpha-Hydroxyethyl)thiamine diphosphate + CO2 (R00014, EC 1.2.4.1). Catalysed by pyruvate dehydrogenase E1 component subunit alpha: pdhA (GMA17_01120); pyruvate dehydrogenase E1 component subunit beta: GMA17_00085.
(2) 2-(alpha-Hydroxyethyl)thiamine diphosphate + Enzyme N6-(lipoyl)lysine <=> [Dihydrolipoyllysine-residue acetyltransferase] S-acetyldihydrolipoyllysine + Thiamin diphosphate (R03270, EC 1.2.4.1). Catalysed by pyruvate dehydrogenase E1 component subunit alpha: pdhA; pyruvate dehydrogenase E1 component subunit beta: GMA17_00085.
(3) [Dihydrolipoyllysine-residue acetyltransferase] S-acetyldihydrolipoyllysine <=> Acetyl-CoA + Enzyme N6-(dihydrolipoyl)lysine. Acetyl-CoA + Enzyme N6-(dihydrolipoyl)lysine <=> CoA + [Dihydrolipoyllysine-residue acetyltransferase] S-acetyldihydrolipoyllysine (R02569, EC 2.3.1.12). Catalysed by pyruvate dehydrogenase E2 component (dihydrolipoyllysine-residue acetyltransferase): GMA17_01125.
* Alternative to steps 1-3: Pyruvate => Acetyl-CoA. Pyruvate + CoA + NAD+ <=> Acetyl-CoA + CO2 + NADH + H+ (R00209, EC 1.2.1.104). Catalysed by pyruvate dehydrogenase E1 component subunit alpha: pdhA; pyruvate dehydrogenase E1 component subunit beta: GMA17_00085; dihydrolipoyl dehydrogenase: lpdA (GMA17_03425), lpdA (GMA17_05550); pyruvate dehydrogenase E2 component (dihydrolipoyllysine-residue acetyltransferase): GMA17_01125.
(4) Enzyme N6-(dihydrolipoyl)lysine <=> Enzyme N6-(lipoyl)lysine. Enzyme N6-(dihydrolipoyl)lysine + NAD+ <=> Enzyme N6-(lipoyl)lysine + NADH + H+ (R07618, EC 1.8.1.4). Catalysed by dihydrolipoyl dehydrogenase: lpdA.

## Further reactions
* (S)-Malate <=> Pyruvate + CO2. (S)-Malate + NADP+ <=> Pyruvate + CO2 + NADPH + H+ (R00216, EC 1.1.1.40). Catalysed by malate dehydrogenase (oxaloacetate-decarboxylating)(NADP+): GMA17_14935.
* Oxaloacetate <=> (S)-Malate. (S)-Malate + NAD+ <=> Oxaloacetate + NADH + H+ (R00342, EC 1.1.1.37). Catalysed by malate dehydrogenase: mdh (GMA17_01280).
* Phosphoenolpyruvate => Pyruvate. ATP + Pyruvate <=> ADP + Phosphoenolpyruvate (R00200, EC 2.7.1.40). Catalysed by pyruvate kinase: pyk (GMA17_13550).
* Acetate <=> Acetyl adenylate. ATP + Acetate <=> Diphosphate + Acetyl adenylate (R00316, EC 6.2.1.1). Catalysed by acetyl-CoA synthetase: acs (GMA17_03125).
* Acetyl adenylate <=> Acetyl-CoA. Acetyl adenylate + CoA <=> AMP + Acetyl-CoA (R00236, EC 6.2.1.1). Catalysed by acetyl-CoA synthetase: acs.
* Acetyl-CoA => Acetoacetyl-CoA. 2 Acetyl-CoA <=> CoA + Acetoacetyl-CoA (R00238, EC 2.3.1.9). Catalysed by acetyl-CoA C-acetyltransferase: GMA17_03885.
* Pyruvate => Oxaloacetate. ATP + Pyruvate + HCO3- <=> ADP + Orthophosphate + Oxaloacetate (R00344, EC 6.4.1.1). Catalysed by pyruvate carboxylase: GMA17_00550; pyruvate carboxylase subunit A: accC (GMA17_03225).
* Acetyl-CoA => Malonyl-CoA. ATP + Acetyl-CoA + HCO3- <=> ADP + Orthophosphate + Malonyl-CoA (R00742, EC 6.4.1.2). Catalysed by acetyl-CoA carboxylase, biotin carboxylase subunit: accC (GMA17_13300); acetyl-CoA carboxylase carboxyl transferase subunit alpha: GMA17_02155; acetyl-CoA carboxylase carboxyl transferase subunit beta: GMA17_10030; acetyl-CoA carboxylase biotin carboxyl carrier protein: accB (GMA17_13295).
* Oxaloacetate <=> Phosphoenolpyruvate. ATP + Oxaloacetate <=> ADP + Phosphoenolpyruvate + CO2 (R00341, EC 4.1.1.49). Catalysed by phosphoenolpyruvate carboxykinase (ATP): pckA (GMA17_11355).
* Phosphoenolpyruvate => Pyruvate. Nucleoside triphosphate + Pyruvate <=> NDP + Phosphoenolpyruvate (R02320, EC 2.7.1.40). Catalysed by pyruvate kinase: pyk.
* (S)-Malate <=> Fumarate. (S)-Malate <=> Fumarate + H2O (R01082, EC 4.2.1.2). Catalysed by fumarate hydratase, class II: fumC (GMA17_05215).
* Ethanol <=> Acetaldehyde. Ethanol + NADP+ <=> Acetaldehyde + NADPH + H+ (R00746, EC 1.1.1.2). Catalysed by alcohol dehydrogenase (NADP+): GMA17_04745.
* Acetaldehyde <=> Acetate. Acetaldehyde + NAD+ + H2O <=> Acetate + NADH + H+ (R00710, EC 1.2.1.3). Catalysed by aldehyde dehydrogenase (NAD+): GMA17_14790.

## Other genes on the map
* GMA17_06080: MBL fold metallo-hydrolase
* GMA17_10605: MBL fold metallo-hydrolase

## Modules complete in this genome
* Pyruvate oxidation, pyruvate => acetyl-CoA (M00307)
